Secondary metabolism > phenolics > flavonoid biosynthesis > isoflavonoids
Trifolium pratense, MapMan bin assignment (PLAZA 5.0)

Identifier: 9.2.2.9
Parent bin: Secondary metabolism > phenolics > flavonoid biosynthesis
Child terms with annotated genes: Secondary metabolism > phenolics > flavonoid biosynthesis > isoflavonoids > isoflavone synthase (1); Secondary metabolism > phenolics > flavonoid biosynthesis > isoflavonoids > 2-hydroxyisoflavanone dehydratase (4); Secondary metabolism > phenolics > flavonoid biosynthesis > isoflavonoids > isoflavone 2'-hydroxylase (2); Secondary metabolism > phenolics > flavonoid biosynthesis > isoflavonoids > isoflavone-7-O-methyltransferase (7); Secondary metabolism > phenolics > flavonoid biosynthesis > isoflavonoids > isoflavone reductase (1)

Secondary metabolism > phenolics > flavonoid biosynthesis > isoflavonoids > isoflavone synthase (1):
- TPR.G27513

Secondary metabolism > phenolics > flavonoid biosynthesis > isoflavonoids > 2-hydroxyisoflavanone dehydratase (4):
TPR.G5494, TPR.G5502, TPR.G37986, TPR.G37991

Secondary metabolism > phenolics > flavonoid biosynthesis > isoflavonoids > isoflavone 2'-hydroxylase (2):
TPR.G23883, TPR.G26880

Secondary metabolism > phenolics > flavonoid biosynthesis > isoflavonoids > isoflavone-7-O-methyltransferase (7):
TPR.G21989, TPR.G11995, TPR.G35923, TPR.G35920, TPR.G30975, TPR.G35924, TPR.G19927

Secondary metabolism > phenolics > flavonoid biosynthesis > isoflavonoids > isoflavone reductase (1):
- TPR.G2350
